Vesicle trafficking > multi-pathway trafficking regulation > vesicle tethering > TRAPP-II complex-specific components > plant-specific component TRIPP
Beta vulgaris subsp. vulgaris, MapMan bin assignment (MapMan store resource 534)

Identifier: 22.5.2.6.5
Parent bin: Vesicle trafficking > multi-pathway trafficking regulation > vesicle tethering > TRAPP-II complex-specific components

Genes assigned to this bin (1):
- bv6_154660_tgtg
